Organism: Segniliparus rotundus DSM 44985, genome GCF_000092825.1 (Actinomycetota); 32 of 33 orthologous groups of one pathway present.

- RplA, Ribosomal protein L1 (COG0081): SROT_RS13635 (WP_013139607.1, 235 aa)
- RplB, Ribosomal protein L2 (COG0090): SROT_RS00795 (WP_013137097.1, 278 aa)
- RplC, Ribosomal protein L3 (COG0087): SROT_RS00780 (WP_013137094.1, 221 aa)
- RplD, Ribosomal protein L4 (COG0088): SROT_RS00785 (WP_013137095.1, 218 aa)
- RplE, Ribosomal protein L5 (COG0094): SROT_RS14525 (WP_013139778.1, 190 aa)
- RplF, Ribosomal protein L6P/L9E (COG0097): SROT_RS14515 (WP_013139775.1, 180 aa)
- RplI, Ribosomal protein L9 (COG0359): SROT_RS01440 (WP_013137226.1, 151 aa)
- RplJ, Ribosomal protein L10 (COG0244): SROT_RS13620 (WP_013139604.1, 174 aa)
- RplK, Ribosomal protein L11 (COG0080): SROT_RS13640 (WP_013139608.1, 153 aa)
- RplL, Ribosomal protein L7/L12 (COG0222): SROT_RS13615 (WP_013139603.1, 131 aa)
- RplM, Ribosomal protein L13 (COG0102): SROT_RS01730 (WP_041407555.1, 149 aa)
- RplN, Ribosomal protein L14 (COG0093): SROT_RS14535 (WP_013139780.1, 122 aa)
- RplO, Ribosomal protein L15 (COG0200): SROT_RS14495 (WP_013139771.1, 152 aa)
- RplP, Ribosomal protein L16/L10AE (COG0197): SROT_RS00815 (WP_013137101.1, 138 aa)
- RplQ, Ribosomal protein L17 (COG0203): SROT_RS12530 (WP_013139392.1, 163 aa)
- RplR, Ribosomal protein L18 (COG0256): SROT_RS14510 (WP_013139774.1, 155 aa)
- RplS, Ribosomal protein L19 (COG0335): SROT_RS09825 (WP_013138875.1, 117 aa)
- RplT, Ribosomal protein L20 (COG0292): SROT_RS08980 (WP_013138710.1, 127 aa)
- RplU, Ribosomal protein L21 (COG0261): SROT_RS08765 (WP_013138667.1, 103 aa)
- RplV, Ribosomal protein L22 (COG0091): SROT_RS00805 (WP_013137099.1, 161 aa)
- RplW, Ribosomal protein L23 (COG0089): SROT_RS00790 (WP_222829202.1, 102 aa)
- RplX, Ribosomal protein L24 (COG0198): SROT_RS14530 (WP_041408119.1, 104 aa)
- RplY, Ribosomal protein L25 (general stress protein Ctc) (COG1825): SROT_RS02575 (WP_013137451.1, 209 aa)
- RpmA, Ribosomal protein L27 (COG0211): SROT_RS08760 (WP_013138666.1, 88 aa)
- RpmB, Ribosomal protein L28 (COG0227): SROT_RS06300 (WP_013138185.1, 78 aa)
- RpmC, Ribosomal protein L29 (COG0255): SROT_RS00820 (WP_013137102.1, 116 aa)
- RpmD, Ribosomal protein L30/L7E (COG1841): SROT_RS15840 (WP_013139772.1, 91 aa)
- RpmE, Ribosomal protein L31 (COG0254): SROT_RS03460 (WP_013137624.1, 70 aa), SROT_RS05490 (WP_013138024.1, 86 aa)
- RpmG, Ribosomal protein L33 (COG0267): SROT_RS06295 (WP_007468344.1, 54 aa)
- RpmH, Ribosomal protein L34 (COG0230): SROT_RS15385 (WP_013139946.1, 47 aa)
- RpmI, Ribosomal protein L35 (COG0291): SROT_RS08985 (WP_013138711.1, 64 aa)
- RpmJ, Ribosomal protein L36 (COG0257): SROT_RS13425 (WP_013139565.1, 40 aa), SROT_RS16600 (WP_007466645.1, 37 aa)
Not found in this genome: RpmF (COG0333)

Pathway or system: Ribosome 50S subunit.
